L-proline degradation into L-glutamate in Saccharothrix variisporea

Class: Amino-acid degradation. Proteins placed by automatic annotation (unreviewed entries).

Sub-pathway: L-glutamate from L-proline
Step 1 of 2: proline dehydrogenase (EC 1.5.5.2). Genes: DFJ66_3527 (A0A495X7W2), DFJ66_5251 (A0A495XE43)
  L-proline + a quinone = (S)-1-pyrroline-5-carboxylate + a quinol + H(+) [RHEA:23784]
Step 2 of 2: L-glutamate gamma-semialdehyde dehydrogenase (EC 1.2.1.88). Genes: DFJ66_3526 (A0A495X9H4), DFJ66_5758 (A0A495XEK9)
  L-glutamate 5-semialdehyde + NAD(+) + H2O = L-glutamate + NADH + 2 H(+) [RHEA:30235]
